L-valine biosynthesis in Clostridium colicanis DSM 13634

Class: Amino-acid biosynthesis. Proteins placed by automatic annotation (unreviewed entries).

Sub-pathway: L-valine from pyruvate
Step 3 of 4: dihydroxy-acid dehydratase (EC 4.2.1.9). Genes: ilvD_2 (CLCOL_21430, A0A151AKZ0)
  (2R,3R)-2,3-dihydroxy-3-methylpentanoate = (S)-3-methyl-2-oxopentanoate + H2O [RHEA:27694]
  (2R)-2,3-dihydroxy-3-methylbutanoate = 3-methyl-2-oxobutanoate + H2O [RHEA:24809]
Step 4 of 4: branched-chain-amino-acid transaminase (EC 2.6.1.42). Genes: ilvE_2 (CLCOL_14490, A0A151AN17)
  L-isoleucine + 2-oxoglutarate = (S)-3-methyl-2-oxopentanoate + L-glutamate [RHEA:24801]
  L-valine + 2-oxoglutarate = 3-methyl-2-oxobutanoate + L-glutamate [RHEA:24813]
  L-leucine + 2-oxoglutarate = 4-methyl-2-oxopentanoate + L-glutamate [RHEA:18321]
